Pathway: Flagellar assembly - Hypericibacter terrae
KEGG pathway htq02040
Organism: Hypericibacter terrae (Prokaryotes > Bacteria > Alphaproteobacteria > Hypericibacter)
The steps and any description are KEGG's general ones. This genome's genes are matched to them by orthology.
Class: Cellular Processes > Cell motility

Genes:
  fliE (FRZ44_35220): flagellar hook-basal body complex protein FliE [K02408]
  FRZ44_35850: flagellar M-ring protein [K02409]
  FRZ44_35860: flagellar motor switch protein FliG [K02410]
  fliH (FRZ44_35870): flagellar assembly protein FliH [K02411]
  fliI (FRZ44_36030): flagellum-specific ATP synthase [K02412; EC 7.4.2.8]
  FRZ44_36020: hypothetical protein [K02413]
  FRZ44_35810: hypothetical protein [K02414]
  FRZ44_20660: hypothetical protein [K02415]
  FRZ44_35510: hypothetical protein [K02415]
  FRZ44_35500: flagellar motor switch protein FliM [K02416]
  FRZ44_35880: flagellar motor switch protein FliN [K02417]
  FRZ44_35280: flagellar protein [K02418]
  fliP (FRZ44_35290): flagellar biosynthetic protein FliP [K02419]
  fliQ (FRZ44_35210): flagellar export apparatus protein FliQ [K02420]
  fliR (FRZ44_35200): flagellar biosynthetic protein FliR [K02421]
  flhA (FRZ44_35910): flagellar biosynthesis protein FlhA [K02400]
  flhB (FRZ44_35190): flagellar biosynthesis protein FlhB [K02401]
  flgA (FRZ44_35540): flagellar basal body P-ring biosynthesis protein FlgA [K02386]
  FRZ44_35240: flagellar basal body rod protein FlgB [K02387]
  flgC (FRZ44_35230): flagellar basal-body rod protein FlgC [K02388]
  FRZ44_35820: basal-body rod modification protein FlgD [K02389]
  FRZ44_35830: flagellar hook protein FlgE [K02390]
  FRZ44_35520: flagellar basal-body rod protein FlgF [K02391]
  FRZ44_35530: flagellar basal-body rod protein FlgG [K02392]
  flgH (FRZ44_35550): flagellar L-ring protein [K02393]
  flgI (FRZ44_35580): flagellar P-ring protein [K02394]
  FRZ44_35590: hypothetical protein [K02395]
  flaN (FRZ44_35610): flagellar hook-associated protein 1 [K02396]
  FRZ44_35620: flagellin [K02397]
  FRZ44_35750: flagellin [K02406]
  FRZ44_35790: flagellin [K02406]
  FRZ44_35770: hypothetical protein [K02407]
  FRZ44_35780: hypothetical protein [K02422]
  fliS (FRZ44_35800): flagellar protein FliS [K02422]
  FRZ44_30150: flagellar motor stator protein MotA [K02556]
  FRZ44_35890: flagellar motor protein MotA [K02556]
  FRZ44_30160: membrane protein [K02557]
  FRZ44_41450: flagellar motor protein MotB [K02557]
  rpoD (FRZ44_10270): RNA polymerase sigma factor RpoD [K03086]
  rpoN1 (FRZ44_01860): RNA polymerase sigma-54 factor 1 [K03092]
  FRZ44_35900: sigma-54-dependent Fis family transcriptional regulator [K10943]
